One subsystem of AGORA2 Anaeroplasma bactoclasticum ATCC 27112, a genome-scale metabolic model of Anaeroplasma bactoclasticum ATCC 27112, version 2.01: 9 reactions and 5 genes.

1. aconitase (half-reaction A, Citrate hydro-lyase), EC 4.2.1.3
   Citrate ⇌ cis-Aconitate + H2O  (cytosol)
   Genes: unknown gene and Anaeroplasma_bactoclasticum_ATCC_27112__.RAST.CDS.1585

2. aconitase (half-reaction B, Isocitrate hydro-lyase), EC 4.2.1.3
   cis-Aconitate + H2O ⇌ Isocitrate  (cytosol)
   Genes: unknown gene and Anaeroplasma_bactoclasticum_ATCC_27112__.RAST.CDS.1585

3. isocitrate dehydrogenase NAD, EC 1.1.1.41
   Isocitrate + NAD+ ⇌ 2-Oxoglutarate + CO2 + NADH  (cytosol)

4. isocitrate dehydrogenase (NADP), EC 1.1.1.42
   Isocitrate + NADP+ ⇌ 2-Oxoglutarate + CO2 + NADPH  (cytosol)

5. fumarate reductase, EC 1.3.99.1
   Fumarate + Menaquinol 8 → Menaquinone 8 + Succinate  (cytosol)

6. fumarate reductase, EC 1.3.99.1
   2-Demethylmenaquinol 8 + Fumarate → 2-Demethylmenaquinone 8 + Succinate  (cytosol)

7. Fumarase, EC 4.2.1.2
   Fumarate + H2O ⇌ L-malate  (cytosol)
   Genes: Anaeroplasma_bactoclasticum_ATCC_27112__.RAST.CDS.625 or Anaeroplasma_bactoclasticum_ATCC_27112__.RAST.CDS.624

8. Oxaloacetate synthase, reversible, EC 2.3.3.1, 2.3.3.3, 4.1.3.7
   Citrate + CoA + H+ ⇌ Acetyl-CoA + H2O + Oxaloacetate  (cytosol)
   Genes: Anaeroplasma_bactoclasticum_ATCC_27112__.RAST.CDS.1584

9. phosphoenolpyruvate carboxykinase, EC 4.1.1.49
   ATP + Oxaloacetate ⇌ ADP + CO2 + Phosphoenolpyruvate  (cytosol)
   Genes: Anaeroplasma_bactoclasticum_ATCC_27112__.RAST.CDS.1676

Subsystem: Citric acid cycle